# Riboflavin metabolism - Mycolicibacterium psychrotolerans
KEGG pathway mpsc00740
Organism: Mycolicibacterium psychrotolerans (Prokaryotes > Bacteria > Actinomycetota > Mycolicibacterium)
Derived from the reference map by orthology, which does not show that the pathway is active here.
Class: Metabolism > Metabolism of cofactors and vitamins

Reactions
  GTP => 2,5-Diamino-6-(5-phospho-D-ribosylamino)pyrimidin-4(3H)-one. GTP + 4 H2O <=> Formate + 2,5-Diamino-6-(5-phospho-D-ribosylamino)pyrimidin-4(3H)-one + 2 Orthophosphate (R00425, EC 3.5.4.25). Catalysed by 3,4-dihydroxy 2-butanone 4-phosphate synthase / GTP cyclohydrolase II: ribBA (MPSYJ_39910).
  2,5-Diamino-6-(5-phospho-D-ribosylamino)pyrimidin-4(3H)-one => 5-Amino-6-(5'-phosphoribosylamino)uracil. 2,5-Diamino-6-(5-phospho-D-ribosylamino)pyrimidin-4(3H)-one + H2O <=> 5-Amino-6-(5'-phosphoribosylamino)uracil + Ammonia (R03459, EC 3.5.4.26). Catalysed by diaminohydroxyphosphoribosylaminopyrimidine deaminase / 5-amino-6-(5-phosphoribosylamino)uracil reductase: ribD (MPSYJ_39970).
  5-Amino-6-(5'-phosphoribosylamino)uracil => 5-Amino-6-(5'-phospho-D-ribitylamino)uracil. 5-Amino-6-(5'-phospho-D-ribitylamino)uracil + NADP+ <=> 5-Amino-6-(5'-phosphoribosylamino)uracil + NADPH + H+ (R03458, EC 1.1.1.193). Catalysed by diaminohydroxyphosphoribosylaminopyrimidine deaminase / 5-amino-6-(5-phosphoribosylamino)uracil reductase: ribD.
  D-Ribulose 5-phosphate => L-3,4-Dihydroxybutan-2-one 4-phosphate. D-Ribulose 5-phosphate <=> L-3,4-Dihydroxybutan-2-one 4-phosphate + Formate (R07281, EC 4.1.99.12). Catalysed by 3,4-dihydroxy 2-butanone 4-phosphate synthase / GTP cyclohydrolase II: ribBA.
  6,7-Dimethyl-8-(D-ribityl)lumazine => Riboflavin. 2 6,7-Dimethyl-8-(D-ribityl)lumazine <=> Riboflavin + 5-Amino-6-(1-D-ribitylamino)uracil (R00066, EC 2.5.1.9). Catalysed by riboflavin synthase: ribE (MPSYJ_39930).
  Riboflavin => FMN. ATP + Riboflavin <=> ADP + FMN (R00549, EC 2.7.1.26). Catalysed by riboflavin kinase / FMN adenylyltransferase: ribF (MPSYJ_43460).
  FMN => FAD. ATP + FMN <=> Diphosphate + FAD (R00161, EC 2.7.7.2). Catalysed by riboflavin kinase / FMN adenylyltransferase: ribF.
  Reduced FMN => Dimethylbenzimidazole. Reduced FMN + Oxygen <=> Dimethylbenzimidazole + D-Erythrose 4-phosphate + H2O (R09083, EC 1.13.11.79). Catalysed by 5,6-dimethylbenzimidazole synthase: MPSYJ_05740.
  FMN => Reduced FMN. Reduced FMN + NADP+ <=> FMN + NADPH + H+ (R05706, EC 1.5.1.38). Catalysed by FMN reductase: MPSYJ_25810.
